Organism: Gossypium hirsutum
Source: MapMan bin assignment (PLAZA 5.0)

Genes assigned to this bin (2):
- Gohir.A05G182700
- Gohir.D05G185700

MapMan bin: Redox homeostasis > thiol-based redox regulation > thioredoxin activities > plastidial thioredoxin (CDSP32)
Identifier: 10.4.3.10
Parent bin: Redox homeostasis > thiol-based redox regulation > thioredoxin activities
